One subsystem of Path2Models BMID000000141763, a genome-scale metabolic model of Leishmania major strain Friedlin: 8 reactions and 11 genes.
The model assigns no subsystems; reactions are grouped by the KEGG pathway of their KEGG reaction, so a group may be only a fragment of its pathway. Arrows are two-way because the pipeline did not curate directions.

- H2O + heme b + Farnesyl diphosphate ⇌ diphosphate(3-) + ferroheme o in the intracellular. protoheme IX farnesyltransferase (EC 2.5.1.-), encoded by LMJF_23_1520 or MetaCyc_G3IU_4987_MONOMER.
- ferroheme o ⇌ heme a in the intracellular. R07412, encoded by LMJF_28_2680.
- ATP + L-glutamate + tRNA(Glu) ⇌ diphosphate(3-) + AMP + L-glutamyl-tRNA(Glu) in the intracellular. L-glutamate:tRNA(Glu) ligase (AMP-forming) (EC 6.1.1.17, 6.1.1.24), encoded by LMJF_30_3240 or MetaCyc_G3IU_2937_MONOMER.
- 2 H(+) + heme b ⇌ Fe(2+) + Protoporphyrin in the intracellular. protoheme ferro-lyase (protoporphyrin-forming) (EC 4.99.1.1), encoded by LMJF_17_1460 or MetaCyc_G3IU_6113_MONOMER.
- Protoporphyrin + 3 Menaquinol ⇌ protoporphyrinogen(2-) + 3 Menaquinone in the intracellular. protoporphyrinogen IX:menaquinone oxidoreductase (EC 1.3.5.3), encoded by LMJF_06_1280.
- 2 H(+) + dioxygen + coproporphyrinogen III(4-) ⇌ 2 CO(2) + 2 H2O + protoporphyrinogen(2-) in the intracellular. Coproporphyrinogen:oxygen oxidoreductase(decarboxylating) (EC 1.3.3.3), encoded by LMJF_06_1270 or MetaCyc_G3IU_7817_MONOMER.
- 2 CO(2) + 2 5'-deoxyadenosine + protoporphyrinogen(2-) + 2 L-methionine zwitterion ⇌ 2 S-adenosyl-L-methionine + coproporphyrinogen III(4-) in the intracellular. coproporphyrinogen-III:S-adenosyl-L-methionine oxidoreductase(decarboxylating) (EC 1.3.99.22), encoded by LMJF_06_1270.
- 3 hydrogen peroxide + Protoporphyrin ⇌ protoporphyrinogen(2-) + 3 dioxygen in the intracellular. protoporphyrinogen-IX:oxygen oxidoreductase (EC 1.3.3.4), encoded by LMJF_06_1280 or MetaCyc_G3IU_7816_MONOMER.

Genes: LMJF_06_1270, MetaCyc_G3IU_7817_MONOMER, LMJF_23_1520, MetaCyc_G3IU_4987_MONOMER, LMJF_17_1460, MetaCyc_G3IU_6113_MONOMER, LMJF_30_3240, MetaCyc_G3IU_2937_MONOMER, LMJF_28_2680, LMJF_06_1280, MetaCyc_G3IU_7816_MONOMER

Subsystem: Porphyrin and chlorophyll metabolism